Organism: Nitrincola tibetensis. Proteins placed by automatic annotation (unreviewed entries).

Sub-pathway: L-valine from pyruvate
Step 1 of 4: acetolactate synthase (EC 2.2.1.6). Genes: DN062_13535 (A0A364NK74), DN062_13540 (A0A364NKN8)
  2 pyruvate + H(+) = (2S)-2-acetolactate + CO2 [RHEA:25249]
Step 2 of 4: ketol-acid reductoisomerase (NADP(+)) (EC 1.1.1.86); ketol-acid reductoisomerase [NAD(P)(+)] (EC 1.1.1.383). Genes: ilvC (DN062_13555, A0A364NJY5)
  (2R)-2,3-dihydroxy-3-methylbutanoate + NADP(+) = (2S)-2-acetolactate + NADPH + H(+) [RHEA:22068]
  (2R,3R)-2,3-dihydroxy-3-methylpentanoate + NADP(+) = (S)-2-ethyl-2-hydroxy-3-oxobutanoate + NADPH + H(+) [RHEA:13493]
Step 3 of 4: dihydroxy-acid dehydratase (EC 4.2.1.9). Genes: ilvD (DN062_04545, A0A364NP24)
  (2R)-2,3-dihydroxy-3-methylbutanoate = 3-methyl-2-oxobutanoate + H2O [RHEA:24809]
  (2R,3R)-2,3-dihydroxy-3-methylpentanoate = (S)-3-methyl-2-oxopentanoate + H2O [RHEA:27694]
Step 4 of 4: branched-chain-amino-acid transaminase (EC 2.6.1.42). Genes: DN062_04590 (A0A364NNS9)
  L-isoleucine + 2-oxoglutarate = (S)-3-methyl-2-oxopentanoate + L-glutamate [RHEA:24801]
  L-leucine + 2-oxoglutarate = 4-methyl-2-oxopentanoate + L-glutamate [RHEA:18321]
  L-valine + 2-oxoglutarate = 3-methyl-2-oxobutanoate + L-glutamate [RHEA:24813]

Pathway: L-valine biosynthesis (amino-acid biosynthesis) in Nitrincola tibetensis.
